Aminoacyl-tRNA biosynthesis in unclassified Bacteroidales (metagenomic species pangenome msp_0991)
Subsystem of Gut microbiome atlas model msp_0991, a genome-scale metabolic model of unclassified Bacteroidales (metagenomic species pangenome msp_0991). It holds 18 reactions.
The model file names no subsystems; reactions are grouped by the subsystem or pathway that their identifiers have in BiGG, VMH, KEGG or MetaCyc, so a group may be only a fragment of its pathway.

- ATP + H+ + L-Tyrosine + tRNA(Tyr) -> PPi + AMP + L-Tyrosyl-tRNA(Tyr) in the cytosol. L-Tyrosine:tRNA(Tyr) ligase (AMP-forming) (EC 6.1.1.1), no gene assigned.
- ATP + L-Alanine + H+ + tRNA(Ala) -> PPi + AMP + L-Alanyl-tRNA in the cytosol. L-Alanine:tRNA(Ala) ligase (AMP-forming) (EC 6.1.1.7), no gene assigned.
- ATP + L-Arginine + H+ + tRNA(Arg) -> PPi + AMP + L-Arginyl-tRNA in the cytosol. L-Arginine:tRNA(Arg) ligase (AMP-forming) (EC 6.1.1.19), no gene assigned.
- ATP + H+ + L-Asparagine + tRNA(Asn) -> PPi + AMP + Asn-tRNA(Asn) in the cytosol. L-Asparagine:tRNA(Asn) ligase (AMP-forming) (EC 6.1.1.22), no gene assigned.
- ATP + H+ + L-Cysteine + tRNA(Cys) -> PPi + AMP + L-Cysteinyl-tRNA(Cys) in the cytosol. L-Cysteine:tRNA(Cys) ligase (AMP-forming) (EC 6.1.1.16), no gene assigned.
- ATP + L-Glutamine + H+ + tRNA(Gln) -> PPi + AMP + Gln-tRNA(Gln) in the cytosol. L-Glutamine:tRNA(Gln) ligase (AMP-forming) (EC 6.1.1.18), no gene assigned.
- ATP + Glycine + H+ + tRNA(Gly) -> PPi + AMP + Glycyl-tRNA(Gly) in the cytosol. Glycine:tRNA(Gly) ligase (AMP-forming) (EC 6.1.1.14), no gene assigned.
- ATP + H+ + L-Histidine + tRNA(His) -> PPi + AMP + L-Histidyl-tRNA(His) in the cytosol. L-Histidine:tRNA(His) ligase (AMP-forming) (EC 6.1.1.21), no gene assigned.
- ATP + H+ + L-Isoleucine + tRNA(Ile) -> PPi + AMP + L-Isoleucyl-tRNA(Ile) in the cytosol. L-Isoleucine:tRNA(Ile) ligase (AMP-forming) (EC 6.1.1.5), no gene assigned.
- ATP + H+ + L-Leucine + tRNA(Leu) -> PPi + AMP + L-Leucyl-tRNA in the cytosol. L-Leucine:tRNA(Leu) ligase (AMP-forming) (EC 6.1.1.4), no gene assigned.
- ATP + L-Methionine + H+ + tRNA(Met) -> PPi + AMP + L-Methionyl-tRNA in the cytosol. L-Methionine:tRNAMet ligase (AMP-forming) (EC 6.1.1.10), no gene assigned.
- ATP + L-Phenylalanine + H+ + tRNA(Phe) -> PPi + AMP + L-Phenylalanyl-tRNA(Phe) in the cytosol. L-Phenylalanine:tRNA(Ala) ligase (AMP-forming) (EC 6.1.1.20), no gene assigned.
- ATP + H+ + L-Proline + tRNA(Pro) -> PPi + AMP + L-Prolyl-tRNA(Pro) in the cytosol. L-Proline:tRNA(Pro) ligase (AMP-forming) (EC 6.1.1.15), no gene assigned.
- ATP + L-Serine + tRNA(Ser) -> PPi + AMP + L-Seryl-tRNA(Ser) in the cytosol. L-Serine:tRNA(Ser) ligase (AMP-forming) (EC 6.1.1.11), no gene assigned.
- ATP + L-Threonine + tRNA(Thr) -> PPi + AMP + L-Threonyl-tRNA(Thr) in the cytosol. L-Threonine:tRNA(Thr) ligase (AMP-forming) (EC 6.1.1.3), no gene assigned.
- ATP + L-Tryptophan + H+ + tRNA(Trp) -> PPi + AMP + L-Tryptophanyl-tRNA(Trp) in the cytosol. L-Tryptophan -tRNA(Trp) ligase (AMP-forming) (EC 6.1.1.2), no gene assigned.
- ATP + H+ + L-Valine + tRNA(Val) -> PPi + AMP + L-Valyl-tRNA(Val) in the cytosol. L-Valine:tRNAVal ligase (AMP-forming) (EC 6.1.1.9), no gene assigned.
- ATP + L-Aspartate + H+ + tRNA(Asp) -> PPi + AMP + L-Aspartyl-tRNA(Asp) in the cytosol. L-Aspartate:tRNA(Asp) ligase (AMP-forming) (EC 6.1.1.12, 6.1.1.23), no gene assigned.